Protein lipoylation via endogenous pathway in Thermoflavifilum aggregans

Class: Protein modification. Proteins placed by automatic annotation (unreviewed entries).

Sub-pathway: protein N(6)-(lipoyl)lysine from octanoyl-[acyl-carrier-protein]
Step 1 of 2: lipoyl(octanoyl) transferase (EC 2.3.1.181). Genes: lipB (BXY57_0947, A0A2M9CU16)
  octanoyl-[ACP] + L-lysyl-[protein] = N(6)-octanoyl-L-lysyl-[protein] + holo-[ACP] + H(+) [RHEA:17665]
Step 2 of 2: lipoyl synthase (EC 2.8.1.8). Genes: lipA (BXY57_1743, A0A2M9CW69)
  [[Fe-S] cluster scaffold protein carrying a second [4Fe-4S](2+) cluster] + N(6)-octanoyl-L-lysyl-[protein] + 2 oxidized [2Fe-2S]-[ferredoxin] + 2 S-adenosyl-L-methionine + 4 H(+) = [[Fe-S] cluster scaffold protein] + N(6)-[(R)-dihydrolipoyl]-L-lysyl-[protein] + 4 Fe(3+) + 2 hydrogen sulfide + 2 5'-deoxyadenosine + 2 L-methionine + 2 reduced [2Fe-2S]-[ferredoxin] [RHEA:16585]
